5-methoxycarbonylmethyl-2-thiouridine-tRNA biosynthesis in Achlya hypogyna

Class: tRNA modification. Proteins placed by automatic annotation (unreviewed entries).

Member: tRNA carboxymethyluridine synthase (EC 2.3.1.311). Genes: ACHHYP_12409 (A0A1V9YH87), ACHHYP_07196 (A0A1V9ZML6)
  uridine(34) in tRNA + acetyl-CoA + S-adenosyl-L-methionine + H2O = 5-(carboxymethyl)uridine(34) in tRNA + 5'-deoxyadenosine + L-methionine + CoA + 2 H(+) [RHEA:61020]
Other members. Genes: ACHHYP_16880 (A0A1V9Y5I2), ACHHYP_09531 (A0A1V9YN00), ACHHYP_03201 (A0A1V9Z4B5), ACHHYP_04868 (A0A1V9ZNX8), ACHHYP_00352 (A0A1V9ZUR9)
